Organism: Solanum lycopersicum
Source: TomatoCyc table of 20230103 (computationally predicted pathway/genome database)

Steps:
1. a long-chain fatty acid + coenzyme A + ATP => a long-chain fatty acyl-CoA + diphosphate + AMP (EC 6.2.1.3)
   enzyme: Very long-chain acyl-CoA synthetase, encoded by Solyc01g079240.3, Solyc01g095750.3, Solyc01g099100.4, Solyc01g104210.3, Solyc01g109180.4, Solyc02g088710.4, Solyc03g078310.1, Solyc03g078320.1, Solyc05g041520.1, Solyc07g045290.3, Solyc07g054475.1, Solyc08g008310.3, Solyc08g082280.4, Solyc09g075770.3, Solyc09g075790.3, Solyc11g018580.2, Solyc12g009040.3

Genes (17): Solyc01g079240, Solyc01g095750, Solyc01g099100, Solyc01g104210, Solyc01g109180, Solyc02g088710, Solyc03g078310, Solyc03g078320, Solyc05g041520, Solyc07g045290, Solyc07g054475, Solyc08g008310, Solyc08g082280, Solyc09g075770, Solyc09g075790, Solyc11g018580, Solyc12g009040

This is the pathway long-chain fatty acid activation

Identifier: PWY-5143
Synonyms: long-chain acyl-CoA synthetase pathway
Pathway class: Metabolite Activation; Fatty Acid and Lipid Biosynthesis
Evidence in the reference record: experimental

Summary (from the reference record of this pathway):
Acyl-CoA synthetases (ACS) are important in intracellular movements of fatty acids. Intracellular membranes are generally barriers of acyl-CoAs, thus fatty acid transport involves the generation of free fatty acids and subsequent activation to acyl-CoAs after crossing the membrane. Acyl-CoAs are substrates for the biosynthesis of seed storage lipids, membrane lipids, wax, cutin and suberin. In plant cells, ACS activity has been detected in plastids, oil bodies, peroxisomes, mitochondria, and the ER. The Arabidopsis genome has nine functional genes encoding acyl-CoA synthetase[PMID 12177484]. Genetic and biochemical evidence have sorted physiological roles for some of them. The plastidial LACS9 contributes to the activation of de novo synthesized fatty acids during their exporting from the chloroplast[PMID 12177483]. LACS6 and LACS7 are peroxisome-localized and are involved in fatty acids beta-oxidation (fatty acid β-oxidation II (peroxisome)) in the peroxisome[PMID 12366803]. LACS2 is required for cutin biosynthesis (cutin biosynthesis). LACS2 was shown to activate the cutin monomer 16-hydroxypalmitate[PMID 14973169]. The resulted 16-hydroxypalmitoyl-CoA is a substrate for the second hydroxylation to yield another cutin monomer 10,16-dihydroxypalmitate.
